Dimethylallyl diphosphate biosynthesis in Atopobium minutum 10063974

Class: Isoprenoid biosynthesis. Proteins placed by automatic annotation (unreviewed entries).

Sub-pathway: dimethylallyl diphosphate from (2E)-4-hydroxy-3-methylbutenyl diphosphate
Step 1 of 1: 4-hydroxy-3-methylbut-2-enyl diphosphate reductase (EC 1.17.7.4). Genes: ispH (HMPREF1091_00870, N2BNV6)
  dimethylallyl diphosphate + 2 oxidized [2Fe-2S]-[ferredoxin] + H2O = (2E)-4-hydroxy-3-methylbut-2-enyl diphosphate + 2 reduced [2Fe-2S]-[ferredoxin] + 2 H(+) [RHEA:24825]
  isopentenyl diphosphate + 2 oxidized [2Fe-2S]-[ferredoxin] + H2O = (2E)-4-hydroxy-3-methylbut-2-enyl diphosphate + 2 reduced [2Fe-2S]-[ferredoxin] + 2 H(+) [RHEA:24488]
